Protein translocation > nucleus > nucleocytoplasmic transport > nuclear pore complex (NPC) > outer ring > scaffold nucleoporin (ELYS)
Digitaria exilis, MapMan bin assignment (PLAZA 5.0)

Identifier: 23.5.1.1.1.10
Parent bin: Protein translocation > nucleus > nucleocytoplasmic transport > nuclear pore complex (NPC) > outer ring

Genes assigned to this bin (2):
- Dexi9A01G0009530
- Dexi9B01G0009180
